CMP-3-deoxy-D-manno-octulosonate biosynthesis in Flavivirga rizhaonensis

Class: Nucleotide-sugar biosynthesis. Proteins placed by automatic annotation (unreviewed entries).

Sub-pathway: CMP-3-deoxy-D-manno-octulosonate from 3-deoxy-D-manno-octulosonate and CTP
Step 1 of 1: 3-deoxy-manno-octulosonate cytidylyltransferase (EC 2.7.7.38). Genes: kdsB (EM932_16755, A0A4S1DT29)
  3-deoxy-alpha-D-manno-oct-2-ulosonate + CTP = CMP-3-deoxy-beta-D-manno-octulosonate + diphosphate [RHEA:23448]
